One carbon pool by folate - Streptomyces aquilus
KEGG pathway saqu00670
Organism: Streptomyces aquilus (Prokaryotes > Bacteria > Actinomycetota > Streptomyces)
The steps and any description are KEGG's general ones. This genome's genes are matched to them by orthology.
Class: Metabolism > Metabolism of cofactors and vitamins

[Methionine degradation (module M00035, complete in this genome)]
1) L-Methionine => S-Adenosyl-L-methionine. Orthophosphate + Diphosphate + S-Adenosyl-L-methionine <=> ATP + L-Methionine + H2O (R00177, EC 2.5.1.6). Catalysed by S-adenosylmethionine synthetase: EJC51_09935.
2) S-Adenosyl-L-methionine => S-Adenosyl-L-homocysteine. S-Adenosyl-L-methionine + DNA cytosine <=> S-Adenosyl-L-homocysteine + 5-Methylcytosine in DNA (R04858, EC 2.1.1.37). Catalysed by DNA (cytosine-5)-methyltransferase 1: EJC51_18525, EJC51_19640, EJC51_19645, EJC51_32725.
3) S-Adenosyl-L-homocysteine => L-Homocysteine. S-Adenosyl-L-homocysteine + H2O <=> Adenosine + L-Homocysteine (R00192, EC 3.13.2.1). Catalysed by adenosylhomocysteinase: EJC51_20660.
4) L-Serine + L-Homocysteine => L-Cystathionine. L-Serine + L-Homocysteine <=> L-Cystathionine + H2O (R01290, EC 4.2.1.22). Catalysed by cystathionine beta-synthase: EJC51_21030, EJC51_46685.

[Betaine biosynthesis, choline => betaine (module M00555, complete in this genome)]
1) Choline => Betaine aldehyde. Choline + Acceptor <=> Betaine aldehyde + Reduced acceptor (R01025, EC 1.1.99.1). Catalysed by choline dehydrogenase: betA (EJC51_07220).
2) Betaine aldehyde => Betaine. Betaine aldehyde + NAD+ + H2O <=> Betaine + NADH + 2 H+ (R02565, EC 1.2.1.8). Catalysed by betaine-aldehyde dehydrogenase: EJC51_07205, EJC51_29925, EJC51_34420, EJC51_34480. Alternatively: Betaine aldehyde + NADP+ + H2O <=> Betaine + NADPH + 2 H+ (R02566, EC 1.2.1.8). Catalysed by betaine-aldehyde dehydrogenase: EJC51_07205, EJC51_29925, EJC51_34420, EJC51_34480.

[C1-unit interconversion, prokaryotes (module M00140, partly present)]
1) Tetrahydrofolate <=> 5,10-Methylenetetrahydrofolate. 5,10-Methylenetetrahydrofolate + Glycine + H2O <=> Tetrahydrofolate + L-Serine (R00945, EC 2.1.2.1). Catalysed by glycine hydroxymethyltransferase: EJC51_07150, EJC51_29995, EJC51_32830, EJC51_33490.
2) 5,10-Methylenetetrahydrofolate <=> 5,10-Methenyltetrahydrofolate. 5,10-Methylenetetrahydrofolate + NADP+ <=> 5,10-Methenyltetrahydrofolate + NADPH (R01220, EC 1.5.1.5). Catalysed by methylenetetrahydrofolate dehydrogenase (NADP+) / methenyltetrahydrofolate cyclohydrolase: EJC51_07180, EJC51_29865, EJC51_41710, EJC51_43245.
3) 5,10-Methenyltetrahydrofolate <=> 10-Formyltetrahydrofolate. 5,10-Methenyltetrahydrofolate + H2O <=> 10-Formyltetrahydrofolate + H+ (R01655, EC 3.5.4.9). Catalysed by methylenetetrahydrofolate dehydrogenase (NADP+) / methenyltetrahydrofolate cyclohydrolase: EJC51_07180, EJC51_29865, EJC51_41710, EJC51_43245.
4) 10-Formyltetrahydrofolate <=> Tetrahydrofolate. Reaction R00943. No gene is listed for this step.

[Further reactions]
L-Cystathionine => L-Cysteine. L-Cystathionine + H2O <=> L-Cysteine + Ammonia + 2-Oxobutanoate (R01001, EC 4.4.1.1). Catalysed by cystathionine gamma-lyase: EJC51_24545.
Tetrahydrofolate + N,N-Dimethylglycine => 5,10-Methylenetetrahydrofolate + Sarcosine. N,N-Dimethylglycine + Tetrahydrofolate + Oxygen <=> Sarcosine + 5,10-Methylenetetrahydrofolate + Hydrogen peroxide (R01564, EC 1.5.3.10). Catalysed by dimethylglycine oxidase: EJC51_07185.
5-Methyltetrahydrofolate <=> Tetrahydrofolate. 5-Methyltetrahydrofolate + L-Homocysteine <=> Tetrahydrofolate + L-Methionine (R00946, EC 2.1.1.13). Catalysed by 5-methyltetrahydrofolate--homocysteine methyltransferase: metH (EJC51_10990).
Tetrahydrofolate <=> 5,10-Methylenetetrahydrofolate. [Protein]-S8-aminomethyldihydrolipoyllysine + Tetrahydrofolate <=> Dihydrolipoylprotein + 5,10-Methylenetetrahydrofolate + Ammonia (R04125, EC 2.1.2.10). Catalysed by glycine cleavage system T protein (aminomethyltransferase): gcvT (EJC51_33500), EJC51_43255.
5,10-Methylenetetrahydrofolate <=> Tetrahydrofolate. 5,10-Methylenetetrahydrofolate + dUMP + NADPH + H+ <=> Tetrahydrofolate + dTMP + NADP+ (R06613, EC 2.1.1.148). Catalysed by thymidylate synthase (FAD): EJC51_34790.
5,10-Methylenetetrahydrofolate => 5-Methyltetrahydrofolate. 5-Methyltetrahydrofolate + NAD+ <=> 5,10-Methylenetetrahydrofolate + NADH + H+ (R07168, EC 1.5.1.54). Catalysed by methylenetetrahydrofolate reductase (NADH): EJC51_07215, metF (EJC51_14150).
5,10-Methenyltetrahydrofolate => Folinic acid. Folinic acid <=> 5,10-Methenyltetrahydrofolate + H2O (R02300, EC 2.1.2.10). Catalysed by glycine cleavage system T protein (aminomethyltransferase): gcvT, EJC51_43255.
Folinic acid => 5,10-Methenyltetrahydrofolate. ATP + Folinic acid + H+ <=> ADP + Orthophosphate + 5,10-Methenyltetrahydrofolate (R02301, EC 6.3.3.2). Catalysed by 5-formyltetrahydrofolate cyclo-ligase: EJC51_21655.
5,10-Methenyltetrahydrofolate => Tetrahydrofolate. 5'-Phosphoribosylglycinamide + 5,10-Methenyltetrahydrofolate + H2O <=> 5'-Phosphoribosyl-N-formylglycinamide + Tetrahydrofolate (R04326, EC 2.1.2.2). Catalysed by phosphoribosylglycinamide formyltransferase 1: EJC51_29850.
10-Formyltetrahydrofolate => Tetrahydrofolate. 10-Formyltetrahydrofolate + H2O <=> Formate + Tetrahydrofolate (R00944, EC 3.5.1.10). Catalysed by formyltetrahydrofolate deformylase: purU (EJC51_07210), purU (EJC51_22360), purU (EJC51_43250).
10-Formyltetrahydrofolate <=> Tetrahydrofolate. 10-Formyltetrahydrofolate + 5'-Phosphoribosylglycinamide <=> Tetrahydrofolate + 5'-Phosphoribosyl-N-formylglycinamide (R04325, EC 2.1.2.2). Catalysed by phosphoribosylglycinamide formyltransferase 1: EJC51_29850.
10-Formyltetrahydrofolate <=> Tetrahydrofolate. 10-Formyltetrahydrofolate + 1-(5'-Phosphoribosyl)-5-amino-4-imidazolecarboxamide <=> Tetrahydrofolate + 1-(5'-Phosphoribosyl)-5-formamido-4-imidazolecarboxamide (R04560, EC 2.1.2.3). Catalysed by phosphoribosylaminoimidazolecarboxamide formyltransferase / IMP cyclohydrolase: purH (EJC51_29855).
L-Homocysteine => L-Methionine. S-Methyl-L-methionine + L-Homocysteine <=> 2 L-Methionine (R11063, EC 2.1.1.10). Catalysed by homocysteine S-methyltransferase: EJC51_36735.

[Other genes on the map]
gcvP (EJC51_09400): glycine dehydrogenase (aminomethyl-transferring) [K00281; EC 1.4.4.2]
lpdA (EJC51_14570): dihydrolipoyl dehydrogenase [K00382; EC 1.8.1.4]
lpdA (EJC51_37085): dihydrolipoyl dehydrogenase [K00382; EC 1.8.1.4]
gcvH (EJC51_33495): glycine cleavage system H protein [K02437]

[Modules complete in this genome]
Methionine degradation (M00035)
Cysteine biosynthesis, homocysteine + serine => cysteine (M00338)
Betaine biosynthesis, choline => betaine (M00555)
Glycine cleavage system (M00621)
